Organism: Oryza meridionalis
Source: OmeridionalisCyc enzyme list, placed on PMN pathways by enzyme name (computationally predicted pathway/genome database)

Reactions in order:
1. L-tyrosine + 2-oxoglutarate <=> 3-(4-hydroxyphenyl)pyruvate + L-glutamate (EC 2.6.1.1, 2.6.1.57, 2.6.1.5, 2.6.1.27)
   enzyme: tyrosine aminotransferase, encoded by OMERI02G14120, OMERI01G05030

Genes (2): OMERI02G14120, OMERI01G05030

The pathway described above is: 4-hydroxyphenylpyruvate biosynthesis

Identifier: PWY-5886
Synonyms: 4-hydroxyphenylpyruvic acid biosynthesis
Pathway class: Aromatic Compound Biosynthesis
Part of: superpathway of plastoquinol biosynthesis
Evidence in the reference record: computational

Summary (from the reference record of this pathway):
The conversion of L-tyrosine to 3-(4-hydroxyphenyl)pyruvate by an aminotransferase is a common reaction, found in most organisms. In some organisms it is part of degradative pathways (as in L-tyrosine degradation I) while in others it is part of biosynthetic pathways (as in plastoquinol-9 biosynthesis I). 3-(4-hydroxyphenyl)pyruvate is an central precursor, which is used for the synthesis of primary metabolites such as plastoquinone-9 and vitamin E, both important quinones found in all oxygenic photosynthetic organisms, as well as secondary metabolites, such as rosmarinate.
